Organism: Anopheles maculatus. Proteins placed by automatic annotation (unreviewed entries).

Member: enoyl-CoA hydratase (EC 4.2.1.17); 3-hydroxyacyl-CoA dehydrogenase (EC 1.1.1.35); long-chain-3-hydroxyacyl-CoA dehydrogenase (EC 1.1.1.211). Genes: AMAM000621 (A0A182S6H2)
  a (3S)-3-hydroxyacyl-CoA = a (2E)-enoyl-CoA + H2O [RHEA:16105]
  a (3S)-3-hydroxyacyl-CoA + NAD(+) = a 3-oxoacyl-CoA + NADH + H(+) [RHEA:22432]
  a 4-saturated-(3S)-3-hydroxyacyl-CoA = a (3E)-enoyl-CoA + H2O [RHEA:20724]
  (3S)-hydroxyhexadecanoyl-CoA + NAD(+) = 3-oxohexadecanoyl-CoA + NADH + H(+) [RHEA:31159]
  (3S)-hydroxydecanoyl-CoA + NAD(+) = 3-oxodecanoyl-CoA + NADH + H(+) [RHEA:31187]
  (3S)-hydroxyhexadecanoyl-CoA = (2E)-hexadecenoyl-CoA + H2O [RHEA:31163]
  (3S)-hydroxyoctanoyl-CoA + NAD(+) = 3-oxooctanoyl-CoA + NADH + H(+) [RHEA:31195]
  (3S)-hydroxytetradecanoyl-CoA + NAD(+) = 3-oxotetradecanoyl-CoA + NADH + H(+) [RHEA:31167]
  (3S)-3-hydroxydodecanoyl-CoA + NAD(+) = 3-oxododecanoyl-CoA + NADH + H(+) [RHEA:31179]
  (3S)-hydroxyoctanoyl-CoA = (2E)-octenoyl-CoA + H2O [RHEA:31199]
  (3S)-3-hydroxydodecanoyl-CoA = (2E)-dodecenoyl-CoA + H2O [RHEA:31075]
  a long-chain (3S)-3-hydroxy fatty acyl-CoA + NAD(+) = a long-chain 3-oxo-fatty acyl-CoA + NADH + H(+) [RHEA:52656]
  1'-[1,2-di-(9Z,12Z-octadecadienoyl)-sn-glycero-3-phospho]-3'-[1-(9Z,12Z-octadecadienoyl)-sn-glycero-3-phospho]-glycerol + (9Z,12Z)-octadecadienoyl-CoA = 1',3'-bis-[1,2-di-(9Z,12Z-octadecadienoyl)-sn-glycero-3-phospho]-glycerol + CoA [RHEA:43672]
  1'-[1,2-di-(9Z,12Z-octadecadienoyl)-sn-glycero-3-phospho]-3'-[1-(9Z,12Z-octadecadienoyl)-sn-glycero-3-phospho]-glycerol + hexadecanoyl-CoA = 1'-[1,2-di-(9Z,12Z-octadecadienoyl)-sn-glycero-3-phospho]-3'-[1-(9Z,12Z-octadecadienoyl)-2-hexadecanoyl-sn-glycero-3-phospho]-glycerol + CoA [RHEA:43680]
  1'-[1,2-di-(9Z,12Z-octadecadienoyl)-sn-glycero-3-phospho]-3'-[1-(9Z,12Z-octadecadienoyl)-sn-glycero-3-phospho]-glycerol + (9Z)-octadecenoyl-CoA = 1'-[1,2-di-(9Z,12Z-octadecadienoyl)-sn-glycero-3-phospho]-3'-[1-(9Z,12Z-octadecadienoyl)-2-(9Z-octadecenoyl)-sn-glycero-3-phospho]-glycerol + CoA [RHEA:43676]
Member. Genes: AMAM023373 (A0A182TB95), AMAM024054 (A0A182TCE8)
  4,8-dimethylnonanoyl-CoA + (R)-carnitine = O-4,8-dimethylnonanoyl-(R)-carnitine + CoA [RHEA:44860]
Member. Genes: AMAM019181 (A0A182T404)
  (3E,5Z,8Z,11Z,14Z)-eicosapentaenoyl-CoA = (2E,4E,8Z,11Z,14Z)-eicosapentaenoyl-CoA [RHEA:45224]
  (3E,5Z)-octadienoyl-CoA = (2E,4E)-octadienoyl-CoA [RHEA:45244]

Pathway: fatty acid beta-oxidation (lipid metabolism) in Anopheles maculatus.
